Organism: Allium sativum
Source: MapMan bin assignment (PLAZA 5.0)

Genes assigned to this bin (3):
- Asa0G00948
- Asa6G02190
- Asa6G02193

MapMan bin: Redox homeostasis > thiol-based redox regulation > peroxiredoxin activities > 1-Cys peroxiredoxin (1-CysPrx)
Identifier: 10.4.2.3
Parent bin: Redox homeostasis > thiol-based redox regulation > peroxiredoxin activities
